Organism: Cohnella nanjingensis. Proteins placed by automatic annotation (unreviewed entries).

Other members. Genes: H7C19_10535 (A0A7X0VFZ7)

Pathway: acetoin degradation (ketone degradation) in Cohnella nanjingensis.
